Organism: Zea mays P39
Source: MaizeGDB_E2P2_P39 E2P2 pathway table (computationally predicted pathway/genome database)

Reaction steps:
1. methylsalicylate + H2O => H+ + salicylate + methanol (EC 3.1.1.1)
   enzyme: carboxylesterase, encoded by Zm00040ab011650, Zm00040ab040320, Zm00040ab040330, Zm00040ab042280, Zm00040ab051730, Zm00040ab071130, Zm00040ab097540, Zm00040ab100540, Zm00040ab106150, Zm00040ab108080, Zm00040ab108110, Zm00040ab108120, Zm00040ab119460, Zm00040ab119480, Zm00040ab125020, Zm00040ab125040, Zm00040ab127030, Zm00040ab127360, Zm00040ab127370, Zm00040ab127490, Zm00040ab131600, Zm00040ab140890, Zm00040ab154310, Zm00040ab157290, Zm00040ab174690, Zm00040ab174700, Zm00040ab191990, Zm00040ab192110, Zm00040ab195040, Zm00040ab208870, Zm00040ab215910, Zm00040ab216820, Zm00040ab218360, Zm00040ab235580, Zm00040ab240150, Zm00040ab243970, Zm00040ab253790, Zm00040ab254530, Zm00040ab261250, Zm00040ab271850, Zm00040ab288550, Zm00040ab288560, Zm00040ab288580, Zm00040ab288890, Zm00040ab290870, Zm00040ab293340, Zm00040ab295910, Zm00040ab298440, Zm00040ab303190, Zm00040ab306510, Zm00040ab306660, Zm00040ab306670, Zm00040ab311060, Zm00040ab313330, Zm00040ab319700, Zm00040ab319720, Zm00040ab319740, Zm00040ab319760, Zm00040ab319790, Zm00040ab328250, Zm00040ab329530, Zm00040ab335520, Zm00040ab335760, Zm00040ab335780, Zm00040ab335820, Zm00040ab335830, Zm00040ab348310, Zm00040ab350370, Zm00040ab350380, Zm00040ab350400, Zm00040ab350420, Zm00040ab350430, Zm00040ab350910, Zm00040ab357130, Zm00040ab357890, Zm00040ab357900, Zm00040ab360260, Zm00040ab360270, Zm00040ab360290, Zm00040ab360300, Zm00040ab360360, Zm00040ab364540, Zm00040ab372110, Zm00040ab372380, Zm00040ab373470, Zm00040ab389020, Zm00040ab396980, Zm00040ab396990, Zm00040ab400560, Zm00040ab400580, Zm00040ab407680, Zm00040ab423360, Zm00040ab444000, Zm00040ab451110, Zm00040ab461280
2. acibenzolar-S-methyl + H2O => acibenzolar + methanol (EC 3.1.1.1)
   no enzyme is linked to this step in the database

Genes (95): Zm00040ab011650, Zm00040ab040320, Zm00040ab040330, Zm00040ab042280, Zm00040ab051730, Zm00040ab071130, Zm00040ab097540, Zm00040ab100540, Zm00040ab106150, Zm00040ab108080, Zm00040ab108110, Zm00040ab108120, Zm00040ab119460, Zm00040ab119480, Zm00040ab125020, Zm00040ab125040, Zm00040ab127030, Zm00040ab127360, Zm00040ab127370, Zm00040ab127490, Zm00040ab131600, Zm00040ab140890, Zm00040ab154310, Zm00040ab157290, Zm00040ab174690, Zm00040ab174700, Zm00040ab191990, Zm00040ab192110, Zm00040ab195040, Zm00040ab208870, Zm00040ab215910, Zm00040ab216820, Zm00040ab218360, Zm00040ab235580, Zm00040ab240150, Zm00040ab243970, Zm00040ab253790, Zm00040ab254530, Zm00040ab261250, Zm00040ab271850, Zm00040ab288550, Zm00040ab288560, Zm00040ab288580, Zm00040ab288890, Zm00040ab290870, Zm00040ab293340, Zm00040ab295910, Zm00040ab298440, Zm00040ab303190, Zm00040ab306510, Zm00040ab306660, Zm00040ab306670, Zm00040ab311060, Zm00040ab313330, Zm00040ab319700, Zm00040ab319720, Zm00040ab319740, Zm00040ab319760, Zm00040ab319790, Zm00040ab328250, Zm00040ab329530, Zm00040ab335520, Zm00040ab335760, Zm00040ab335780, Zm00040ab335820, Zm00040ab335830, Zm00040ab348310, Zm00040ab350370, Zm00040ab350380, Zm00040ab350400, Zm00040ab350420, Zm00040ab350430, Zm00040ab350910, Zm00040ab357130, Zm00040ab357890, Zm00040ab357900, Zm00040ab360260, Zm00040ab360270, Zm00040ab360290, Zm00040ab360300, Zm00040ab360360, Zm00040ab364540, Zm00040ab372110, Zm00040ab372380, Zm00040ab373470, Zm00040ab389020, Zm00040ab396980, Zm00040ab396990, Zm00040ab400560, Zm00040ab400580, Zm00040ab407680, Zm00040ab423360, Zm00040ab444000, Zm00040ab451110, Zm00040ab461280

Pathway name: methylsalicylate degradation

Identifier: PWY18C3-24
Pathway class: Metabolic Clusters; Phenylpropanoid Derivative Degradation
Linked pathways: methylsalicylate -> methylsalicylate biosynthesis
Expected taxonomic range: Magnoliopsida
Expected taxonomic range: Magnoliopsida
References: PMID 2088175, 11459065, 7858199, 17746925, 9489012, 12297650, 18631626, 8758979, 8624439, 17108957, 15337097, 17834449, 12837250, 22785561, 22699612, 19820324, 21535470, 25584724, 27303403, 20687805, 19131332, 17916738, 14673096, 12223676, 15668381, 20621100

Summary (from the reference record of this pathway):
The conversion of methylsalicylate to salicylate is part of the systemic acquired resistance (SAR) in plants. Plant defense is based on the interaction between pathogen and host on the molecular level, often referred to as gene-for-gene interaction [PMID 2088175] which elicits a response such as ion flux changes, increased production of reactive oxygen species (ROS) or the release/production of salicylate, nitric oxide and increased expression of pathogen related (PR) genes [PMID 11459065]. The hydroxybenzoate salicylate has been recognized as a stress hormone that functions as a signal in the SAR pathway in plants [PMID 7858199]. It has been proposed to be involved in the activation of plant defensive actions at both the infection as well as distal, uninfected sites, hence acting systemically. Plants attacked by pathogens often accumulate high amounts of salicylate [PMID 17746925]. Salicylate can be metabolized in plants in various ways and may occur as a methylated [PMID 9489012] (see methylsalicylate biosynthesis) or glucose conjugated compound [PMID 12297650] (compare also with phenylpropanoid volatiles glycoconjugation (tomato)). The expression of pathogen related (PR) genes in tobacco when infected with the tobacco mosaic virus (TMV) is similar to PR gene expressions after treatment with exogenous salicylate [PMID 18631626]. At the same time levels of methylsalicylate rise up in response to pathogen invasion. Aside from pathogen infections systemic acquired resistance (SAR) has been reported to be induced by a number of chemicals such as the above mentioned salicylate but also the synthetic compound acibenzolar-S-methyl [PMID 8758979] and at least for local resistance 2,2,2,2'-tetra-fluoroacetophenone [PMID 20687805, 19131332]. The former is widely used in agriculture because of its low toxicological impact on plants compared to commercially used pesticides [PMID 8624439]. The plant immune system is fine-tuned to attacks of pathogens and may respond directly or indirectly in various ways, for instance in form of a hypersensitive response (HR) [PMID 17108957]. There are still many open questions regarding the SAR immune response in plants but a clearer picture of the process has been obtained over the last years (reviewed in [PMID 7858199]). Although salicylate has been reported to be involved in many developmental processes in plants including thermogenesis [PMID 17834449] and stresses of biotic or abiotic nature the main focus of research was upon its role in plant immune responses and respective signaling pathways. The mechanism through which salicylate operates in the SAR immune response appears to be via methylsalicylate, which functions as a mobile signal in the phloem [PMID 17916738] and is re-converted to salicylate at the target issues by the action of the methylsalicylate esterase. The released salicylate then initiates the SAR response and induces the expression of NPR genes [PMID 15337097]. The latter, particularly NPR1 might be induced via redox changes [PMID 12837250] and has also been shown to interact with other NPR genes [PMID 22785561, 22699612]. However, not all immune responses in plants are upregulated in the same way. Some defense related pathways are responsive to salicylate but independent of NPR1 [PMID 19820324, 21535470]. Consequently, salicylate may not act as an receptor in the traditional sense but through many targets in various developmental processes related to biochemistry, physiology and pathology in plants and animals ([PMID 14673096, 25584724] and summarized in [PMID 27303403]). The purified methylsalicylate esterase from Nicotiana tabacum (SABP2) [PMID 12223676] was studied with respect to local and systemic resistance against the tobacco mosaic virus (TMV) [PMID 14673096]. Biochemical and structural research of the protein revealed the high affinity towards salicylate which allows the regulation of the enzyme at distal, unaffected tissues. The catalytic triad characteristic for the α/β hydrolase superfamily (Ser-81, His-238, and Asp-210) was present in SABP2 with Ser-81 being determined as essential for esterase activity [PMID 15668381]. The SABP2 encoded protein was shown to also catalyze the conversion of acibenzolar-S-methyl to acibenzolar. Interestingly, SABP2 silenced plants treated with acibenzolar-S-methyl (ASM) were unable to induce the expression of pathogenesis related (PR) genes, especially PR-1 whereas the same plants treated with the esterase product, i.e. acibenzolar elicit a SAR response. This indicates that the SABP2 encoded methylsalicylate esterase does not act as receptor in the SAR immune response but rather as a biochemical mediator in the SAR signaling pathway [PMID 20621100]. In contrast to tobacco which has very low concentrations of salicylate in non-induced tissues, potato (Solanum tuberosum) contains naturally rather high amounts of salicylate. Nevertheless, the methylsalicyl esterase (MES1) characterized from potato exhibited not only comparable biochemical properties but also, via its catalyzed reaction to form salicylate from methylsalicylate, elicited corresponding immune responses in this plant. In general, silencing of MES1 in Solanum tuberosum resulted in a different SAR, increased the level of methylsalicylate at induced leaves under concurrent decreased levels of salicylate at distal, untreated tissues and diminished the expression of pathogen-related (PR) genes, e.g. PR-1 [PMID 20687805].
